# Arfgap2
Organism: Mus musculus (translated from human by orthology)
Evidence: text mining, prediction, high-throughput screens or automatic expansion of pathway diagrams; not curated as such by hand
Identifier: Q99K28
Protein name: ADP-ribosylation factor GTPase-activating protein 2

Text-mined or predicted regulation:
- Lyn (Tyrosine-protein kinase Lyn) acts on Arfgap2 [NetworKIN; PMID 17570479]
- Transcription factors without a cited paper, each regulates transcription of Arfgap2: E2f1, Stat1 [PAZAR, DoRothEA confidence D]; Ets1 [ARACNe-GTEx, PAZAR, DoRothEA confidence D]; Rad21, Smc3 [ENCODE-proximal]; Srebf1 [HOCOMOCO, JASPAR, ReMap, DoRothEA confidence C]; Zfx [ReMap, DoRothEA confidence D]